superpathway of pyrimidine ribonucleotides de novo biosynthesis

Organism: Ruegeria pomeroyi DSS-3
Source: RPOM246200Cyc 24.0 (computationally predicted pathway/genome database)

Identifier: PWY0-162
Synonyms: pyrimidine biosynthesis
Pathway class: Pyrimidine Ribonucleotide De Novo Biosynthesis
Sub-pathways: UTP and CTP de novo biosynthesis; UMP biosynthesis I
Linked pathways: L-glutamine -> L-glutamine biosynthesis I; L-aspartate -> L-aspartate biosynthesis; 5-phospho-α-D-ribose 1-diphosphate -> PRPP Biosynthesis
Evidence: computational

Steps:
[UMP biosynthesis I]
1. 2 ATP + L-glutamine + hydrogen carbonate + H2O => L-glutamate + carbamoyl phosphate + 2 ADP + phosphate + 2 H+ (EC 6.3.5.5; CARBPSYN-RXN)
   enzyme: carbamoyl phosphate synthase small subunit, encoded by SPO_RS07025
   enzyme: carbamoyl phosphate synthase large subunit, encoded by SPO_RS04650
2. L-aspartate + carbamoyl phosphate => H+ + N-carbamoyl-L-aspartate + phosphate (EC 2.1.3.2; ASPCARBTRANS-RXN)
   enzyme: aspartate carbamoyltransferase, encoded by SPO_RS01455
3. H+ + N-carbamoyl-L-aspartate => (S)-dihydroorotate + H2O (EC 3.5.2.3; DIHYDROOROT-RXN)
   enzyme: dihydroorotase, encoded by SPO_RS01440, SPO_RS13460
4. an electron-transfer quinone + (S)-dihydroorotate [in] => an electron-transfer quinol + orotate [in] (EC 1.3.5.2; DIHYDROOROTATE-DEHYDROGENASE-RXN)
   enzyme: dihydroorotate dehydrogenase (quinone), encoded by SPO_RS14750
5. 5-phospho-α-D-ribose 1-diphosphate + orotate => orotidine 5'-phosphate + diphosphate (EC 2.4.2.10; OROPRIBTRANS-RXN)
   enzyme: orotate phosphoribosyltransferase, encoded by SPO_RS13465
6. H+ + orotidine 5'-phosphate => CO2 + UMP (EC 4.1.1.23; OROTPDECARB-RXN)
   enzyme: orotidine-5'-phosphate decarboxylase, encoded by SPO_RS16600
[UTP and CTP de novo biosynthesis]
7. ATP + UMP => ADP + UDP (EC 2.7.4.22, 2.7.4.14; RXN-12002)
   enzyme: cytidylate kinase, encoded by SPO_RS19860
   enzyme: UMP kinase, encoded by SPO_RS08445
8. UDP + ATP => UTP + ADP (EC 2.7.4.6; UDPKIN-RXN)
   enzyme: nucleoside-diphosphate kinase, encoded by SPO_RS12415
9. ATP + UTP + L-glutamine + H2O => 2 H+ + ADP + phosphate + CTP + L-glutamate (EC 6.3.4.2; CTPSYN-RXN)
   enzyme: CTP synthetase, encoded by SPO_RS06690

Genes (12): SPO_RS07025, SPO_RS04650, SPO_RS01455, SPO_RS01440, SPO_RS13460, SPO_RS14750, SPO_RS13465, SPO_RS16600, SPO_RS19860, SPO_RS08445, SPO_RS12415, SPO_RS06690
